Nucleotide Salvage Pathway in Streptomyces scabrisporus DSM 41855
Subsystem of EMBL GEMs Streptomyces scabrisporus DSM 41855, a genome-scale metabolic model of Streptomyces scabrisporus DSM 41855. It holds 98 reactions and 68 genes.
The model file names no subsystems; reactions are grouped by the subsystem or pathway that their identifiers have in BiGG, VMH, KEGG or MetaCyc, so a group may be only a fragment of its pathway.

- AMP + ATP <-> 2 ADP in the cytosol. Adenylate kinase (EC 2.7.4.3), encoded by WP_020549216.1.
- AMP + GTP <-> ADP + GDP in the cytosol. Adentylate kinase (GTP) (EC 2.7.4.4), encoded by WP_020549216.1.
- ATP -> CAMP + Diphosphate in the cytosol. Adenylate cyclase (EC 4.6.1.1), encoded by WP_020550499.1 or WP_020552633.1 or WP_063744907.1.
- CAMP + H2O -> AMP + H+ in the cytosol. 3',5'-cyclic-nucleotide phosphodiesterase (EC 3.1.4.53), encoded by WP_020548603.1.
- ADPribose + H2O -> AMP + 2 H+ + Alpha-D-Ribose 5-phosphate in the cytosol. ADPribose diphosphatase (EC 3.6.1.13), encoded by WP_020552600.1 or WP_020554778.1 or WP_020555589.1 or WP_020555978.1 or WP_020556595.1 or WP_086018500.1.
- 2 ATP + H+ -> P1,P4-Bis(5'-adenosyl) tetraphosphate + Diphosphate in the cytosol. Ap4A synthetase (EC 2.7.7), encoded by WP_020549601.1.
- P1,P4-Bis(5'-adenosyl) tetraphosphate + H2O -> 2 ADP + 2 H+ in the cytosol. Ap4A hydrolase (EC 3.6.1.41), no gene assigned.
- ATP + H+ + H2O -> ITP + Ammonium in the cytosol. ATP amine hydrolysis (spontaneous) (EC 3.5.4.18), spontaneous (no gene).
- AMP + ITP <-> ADP + IDP in the cytosol. Adentylate kinase (ITP), encoded by WP_020549216.1.
- H2O + ITP -> H+ + IDP + Phosphate in the cytosol. Nucleoside-triphosphatase (ITP) (EC 3.6.1.5), encoded by WP_020557300.1.
- H2O + ITP -> H+ + IMP + Diphosphate in the cytosol. Nucleoside triphosphate pyrophosphorylase (itp) (EC 3.6.1.8), encoded by WP_020553373.1 or WP_020554578.1.
- Cytosine + H+ + H2O -> Ammonium + Uracil in the cytosol. Cytosine deaminase (EC 3.5.4.1), encoded by WP_020550587.1 or WP_020550902.1 or WP_052174105.1.
- Phosphate + Uridine <-> Alpha-D-Ribose 1-phosphate + Uracil in the cytosol. Pyrimidine-nucleoside phosphorylase (uracil) (EC 2.4.2.3), encoded by WP_020553620.1.
- Adenosine + Phosphate <-> Adenine + Alpha-D-Ribose 1-phosphate in the cytosol. Purine-nucleoside phosphorylase (Adenosine) (EC 2.4.2.1), encoded by WP_020552650.1.
- Adenine + H+ + H2O -> Hypoxanthine + Ammonium in the cytosol. Adenine deaminase (EC 3.5.4.2), encoded by WP_020549154.1 or WP_020556499.1.
- H2O + Hypoxanthine + Nicotinamide adenine dinucleotide -> H+ + Nicotinamide adenine dinucleotide - reduced + Xanthine in the cytosol. Hypoxanthine dehydrogenase (EC 1.17.1.4), encoded by WP_020550879.1 or WP_020551156.1 or WP_020552702.1.
- Phosphate + Xanthosine <-> Alpha-D-Ribose 1-phosphate + Xanthine in the cytosol. Purine-nucleoside phosphorylase (Xanthosine) (EC 2.4.2.1), encoded by WP_020552650.1.
- Guanosine + Phosphate <-> Guanine + Alpha-D-Ribose 1-phosphate in the cytosol. Purine-nucleoside phosphorylase (Guanosine) (EC 2.4.2.15), encoded by WP_020552650.1.
- Guanine + H+ + H2O -> Ammonium + Xanthine in the cytosol. Guanine deaminase (EC 3.5.4.3), encoded by WP_020551081.1.
- H2O + Nicotinamide adenine dinucleotide + Xanthine -> H+ + Nicotinamide adenine dinucleotide - reduced + Urate in the cytosol. Xanthine dehydrogenase (EC 1.17.1.4), encoded by WP_020550879.1 or WP_020551156.1 or WP_020552702.1 or WP_020557446.1.
- 5-Phospho-alpha-D-ribose 1-diphosphate + Xanthine -> Diphosphate + Xanthosine 5'-phosphate in the cytosol. Xanthine phosphoribosyltransferase (EC 2.4.2.8), encoded by WP_020557431.1.
- Guanine + 5-Phospho-alpha-D-ribose 1-diphosphate -> GMP + Diphosphate in the cytosol. Guanine phosphoribosyltransferase (EC 2.4.2.8), encoded by WP_020551742.1 or WP_020557431.1.
- ATP + GMP <-> ADP + GDP in the cytosol. Guanylate kinase (GMP:ATP) (EC 2.7.4.8), encoded by WP_040876892.1.
- Deoxyguanosine + Phosphate <-> 2-Deoxy-D-ribose 1-phosphate + Guanine in the cytosol. Purine-nucleoside phosphorylase (Deoxyguanosine) (EC 2.4.2.4), encoded by WP_020552650.1.
- Deoxyadenosine + Phosphate <-> 2-Deoxy-D-ribose 1-phosphate + Adenine in the cytosol. Purine-nucleoside phosphorylase (Deoxyadenosine) (EC 2.4.2.1), encoded by WP_020552650.1.
- Deoxyinosine + Phosphate <-> 2-Deoxy-D-ribose 1-phosphate + Hypoxanthine in the cytosol. Purine-nucleoside phosphorylase (Deoxyinosine) (EC 2.4.2.4), encoded by WP_020552650.1.
- Phosphate + Thymidine <-> 2-Deoxy-D-ribose 1-phosphate + Thymine in the cytosol. Thymidine phosphorylase (EC 2.4.2.4), encoded by WP_020554564.1.
- Hypoxanthine + 5-Phospho-alpha-D-ribose 1-diphosphate -> IMP + Diphosphate in the cytosol. Hypoxanthine phosphoribosyltransferase (Hypoxanthine) (EC 2.4.2.8), encoded by WP_020557431.1 or WP_026218005.1.
- Inosine + Phosphate <-> Hypoxanthine + Alpha-D-Ribose 1-phosphate in the cytosol. Purine-nucleoside phosphorylase (Inosine) (EC 2.4.2.15), encoded by WP_020552650.1.
- Adenine + 5-Phospho-alpha-D-ribose 1-diphosphate -> AMP + Diphosphate in the cytosol. Adenine phosphoribosyltransferase (EC 2.4.2.8), encoded by WP_020551742.1.
- H+ + Nicotinamide adenine dinucleotide - reduced + O2 + Uracil -> Nicotinamide adenine dinucleotide + Ureidoacrylate peracid in the cytosol. Pyrimidine oxygenase, no gene assigned.
- H2O + Ureidoacrylate peracid -> Carbamate + H+ + Peroxyaminoacrylate in the cytosol. Peroxyureidoacrylate hydrolase (EC 3.5.1.110), encoded by WP_020555985.1.
- Carbamate + 2 H+ -> CO2 + Ammonium in the cytosol. Carbamate deaminase (EC 4.2.1.104), spontaneous (no gene).
- Nicotinamide adenine dinucleotide - reduced + Peroxyaminoacrylate -> 3-Aminoacrylate + H2O + Nicotinamide adenine dinucleotide in the cytosol. Peroxyaminoacrylate reductase, encoded by WP_040876383.1.
- 3-Aminoacrylate + H+ + H2O -> Malonate semialdehyde + Ammonium in the cytosol. 3-aminoacrylate hydrolase (EC 3.5.1.-), encoded by WP_020552717.1 or WP_020553779.1.
- 5-Phospho-alpha-D-ribose 1-diphosphate + Uracil -> Diphosphate + UMP in the cytosol. Uracil phosphoribosyltransferase (EC 2.4.2.9), encoded by WP_020551781.1 or WP_020556778.1.
- ATP + UMP <-> ADP + UDP in the cytosol. UMP kinase (EC 2.7.4.4), encoded by WP_020555600.1 or WP_078977400.1.
- ATP + CMP <-> ADP + CDP in the cytosol. Cytidylate kinase (CMP) (EC 2.7.4.25), encoded by WP_020555600.1.
- ATP + CDP <-> ADP + CTP in the cytosol. Nucleoside-diphosphate kinase (ATP:CDP) (EC 2.7.4.6), encoded by WP_020550731.1.
- CTP + H2O -> CDP + H+ + Phosphate in the cytosol. Nucleoside-triphosphatase (CTP) (EC 3.6.1.5), encoded by WP_020557300.1.
- CDP + Reduced thioredoxin -> DCDP + H2O + Oxidized thioredoxin in the cytosol. Ribonucleoside-diphosphate reductase (CDP) (EC 1.17.4.1), encoded by WP_020556430.1 or WP_026219105.1 or WP_079026860.1 or (WP_052173188.1 and WP_079026230.1).
- ATP + DCMP <-> ADP + DCDP in the cytosol. Cytidylate kinase (dCMP) (EC 2.7.4.25), encoded by WP_020555600.1.
- ATP + DCDP <-> ADP + DCTP in the cytosol. Nucleoside-diphosphate kinase (ATP:dCDP) (EC 2.7.4.6), encoded by WP_020550731.1.
- DCTP + H+ + H2O -> DUTP + Ammonium in the cytosol. DCTP deaminase (EC 3.5.4.13), encoded by WP_020557430.1.
- DUTP + H2O -> DUMP + H+ + Diphosphate in the cytosol. DUTP diphosphatase (EC 3.6.1.23), encoded by WP_020554578.1 or WP_020555856.1.
- ATP + DUMP <-> ADP + DUDP in the cytosol. Uridylate kinase (dUMP) (EC 2.7.4.9), encoded by WP_052173266.1.
- ATP + DUDP <-> ADP + DUTP in the cytosol. Nucleoside-diphosphate kinase (ATP:dUDP) (EC 2.7.4.6), encoded by WP_020550731.1.
- DCTP + H2O -> DCMP + H+ + Diphosphate in the cytosol. Nucleoside triphosphate pyrophosphorylase (dctp) (EC 3.6.1.65), encoded by WP_020552600.1 or WP_020554578.1 or WP_020555069.1 or WP_020556595.1.
- CTP + H2O -> CMP + H+ + Diphosphate in the cytosol. Nucleoside triphosphate pyrophosphorylase (ctp) (EC 3.6.1.8), encoded by WP_020552600.1 or WP_020554578.1 or WP_020555069.1 or WP_020556595.1.
- Deoxyadenosine + H+ + H2O -> Deoxyinosine + Ammonium in the cytosol. Deoxyadenosine deaminase (EC 3.5.4.4), encoded by WP_020549349.1 or WP_052173233.1.
- 2 GTP -> 2 Diphosphate + Cyclic diguanosine monophosphate in the cytosol. Diguanylate cyclase, encoded by WP_020551258.1 or WP_020552103.1 or WP_020555115.1 or WP_020556315.1 or WP_026218910.1 or WP_079027063.1.
- GTP + 2 H2O -> GMP + 2 H+ + 2 Phosphate in the cytosol. GTP diphosphohydrolase (EC 3.6.1.5), encoded by WP_086018457.1.
- GTP + H+ + H2O -> Ammonium + XTP in the cytosol. GTP amine hydrolysis (spontaneous), spontaneous (no gene).
- H2O + XTP -> H+ + Diphosphate + Xanthosine 5'-phosphate in the cytosol. Nucleoside triphosphate pyrophosphorylase (xtp) (EC 3.6.1.66), encoded by WP_020553373.1.
- GTP -> 3',5'-Cyclic GMP + Diphosphate in the cytosol. Guanylate cyclase (EC 4.6.1.2), encoded by WP_020550499.1.
- 3',5'-Cyclic GMP + H2O -> GMP + H+ in the cytosol. 3',5'-cyclic-nucleotide phosphodiesterase (EC 3.1.4.35), encoded by WP_020548603.1.
- H2O + 5-Phosphoguanylyl(3->5)guanosine -> 2 GMP + H+ in the cytosol. Linear diguanylate phosphodiesterase, no gene assigned.
- ATP + GDP <-> ADP + GTP in the cytosol. Nucleoside-diphosphate kinase (ATP:GDP) (EC 2.7.4.6), encoded by WP_020550731.1.
- ATP + UDP <-> ADP + UTP in the cytosol. Nucleoside-diphosphate kinase (ATP:UDP) (EC 2.7.4.6), encoded by WP_020550731.1.
- H2O + UTP -> H+ + Diphosphate + UMP in the cytosol. Nucleoside triphosphate pyrophosphorylase (utp) (EC 3.6.1.8), encoded by WP_020554578.1.
- UTP + Flavodoxin (reduced) - obsolete -> DUTP + H2O + Flavodoxin (oxidized) - obsolete in the cytosol. Ribonucleoside-triphosphate reductase (UTP) (flavodoxin), no gene assigned.
- ATP + H+ + Nicotinate D-ribonucleotide <-> Deamino-NAD+ + Diphosphate in the cytosol. Nicotinate-nucleotide adenylyltransferase (EC 2.7.7.18), encoded by WP_052173298.1.
- H2O + Xanthosine 5'-phosphate -> Phosphate + Xanthosine in the periplasm. 5'-nucleotidase (XMP) (EC 3.1.3.5), encoded by WP_020550717.1.
- H2O + IMP -> Inosine + Phosphate in the periplasm. 5'-nucleotidase (IMP) (EC 3.1.3.5), encoded by WP_020550717.1.
- H2O + UMP -> Phosphate + Uridine in the periplasm. 5'-nucleotidase (UMP) (EC 3.1.3.5), encoded by WP_020550717.1.
- DCMP + H2O -> Deoxycytidine + Phosphate in the periplasm. 5'-nucleotidase (dCMP) (EC 3.1.3.89), encoded by WP_020550717.1.
- CMP + H2O -> Cytidine + Phosphate in the cytosol. 5'-nucleotidase (CMP) (EC 3.1.3.91), encoded by WP_063744979.1.
- Cytidine + H+ + H2O -> Ammonium + Uridine in the cytosol. Cytidine deaminase (EC 3.5.4.5), encoded by WP_020554565.1.
- ATP + Uridine -> ADP + H+ + UMP in the cytosol. Uridine kinase  ATPUridine (EC 2.7.1.48), encoded by WP_020555523.1.
- GTP + Uridine -> GDP + H+ + UMP in the cytosol. Uridine kinase (GTP:Uridine) (EC 2.7.1.48), encoded by WP_020555523.1.
- ATP + Cytidine -> ADP + CMP + H+ in the cytosol. ATP:cytidine 5'-phosphotransferase (EC 2.7.1.48), encoded by WP_020555523.1.
- Cytidine + GTP -> CMP + GDP + H+ in the cytosol. Cytidine kinase (GTP) (EC 2.7.1.48), encoded by WP_020555523.1.
- CMP + H2O -> Cytidine + Phosphate in the periplasm. 5'-nucleotidase (CMP) (EC 3.1.3.91), encoded by WP_020550717.1.
- DTMP + H2O -> Phosphate + Thymidine in the periplasm. 5'-nucleotidase (dTMP) (EC 3.1.3.89), encoded by WP_020550717.1.
- DAMP + H2O -> Deoxyadenosine + Phosphate in the periplasm. 5'-nucleotidase (dAMP) (EC 3.1.3.89), encoded by WP_020550717.1.
- AMP + H2O -> Adenosine + Phosphate in the cytosol. 5'-nucleotidase (AMP) (EC 3.1.3.5), encoded by WP_063744979.1.
- Adenosine + H+ + H2O -> Inosine + Ammonium in the cytosol. Adenosine deaminase (EC 3.5.4.4), encoded by WP_020549349.1 or WP_020552668.1 or WP_052173233.1.
- Adenosine + ATP -> ADP + AMP + H+ in the cytosol. Adenosine kinase (EC 2.7.1.74), encoded by WP_020549216.1 or WP_020553007.1.
- AMP + H2O -> Adenosine + Phosphate in the periplasm. 5'-nucleotidase (AMP) (EC 3.1.3.5), encoded by WP_020550717.1.
- DGMP + H2O -> Deoxyguanosine + Phosphate in the periplasm. 5'-nucleotidase (dGMP) (EC 3.1.3.89), encoded by WP_020550717.1.
- GMP + H2O -> Guanosine + Phosphate in the periplasm. 5'-nucleotidase (GMP) (EC 3.1.3.5), encoded by WP_020550717.1.
- GTP + H2O -> GDP + H+ + Phosphate in the cytosol. Nucleoside-triphosphatase (GTP) (EC 3.6.5.6), encoded by WP_020557300.1.
- GTP + H2O -> GMP + H+ + Diphosphate in the cytosol. Nucleoside triphosphate pyrophosphorylase (gtp) (EC 3.6.1.8), encoded by WP_020554578.1.
- ATP + H2O -> AMP + H+ + Diphosphate in the cytosol. Nucleoside triphosphate pyrophosphorylase (atp) (EC 3.6.1.8), encoded by WP_020554578.1.
- GTP + H2O -> Guanosine + Inorganic triphosphate in the cytosol. Nucleoside triphosphate tripolyhydrolase, encoded by WP_020553223.1.
- ADP + Reduced thioredoxin -> DADP + H2O + Oxidized thioredoxin in the cytosol. Ribonucleoside-diphosphate reductase (ADP) (EC 1.17.4.1), encoded by WP_020556430.1 or WP_026219105.1 or WP_079026860.1 or (WP_052173188.1 and WP_079026230.1).
- ATP + DAMP <-> ADP + DADP in the cytosol. Deoxyadenylate kinase (EC 2.7.4.3), encoded by WP_020549216.1 or WP_026219591.1.
- ATP + DADP <-> ADP + DATP in the cytosol. Nucleoside-diphosphate kinase (ATP:dADP) (EC 2.7.4.6), encoded by WP_020550731.1.
- DATP + H2O -> DAMP + H+ + Diphosphate in the cytosol. Nucleoside triphosphate pyrophosphorylase (datp) (EC 3.6.1.19), encoded by WP_020554578.1 or WP_020555069.1.
- GDP + Reduced thioredoxin -> DGDP + H2O + Oxidized thioredoxin in the cytosol. Ribonucleoside-diphosphate reductase (GDP) (EC 1.17.4.1), encoded by WP_020556430.1 or WP_026219105.1 or WP_079026860.1 or (WP_052173188.1 and WP_079026230.1).
- ATP + DGMP <-> ADP + DGDP in the cytosol. Deoxyguanylate kinase (dGMP:ATP) (EC 2.7.4.8), encoded by WP_040876892.1.
- ATP + DGDP <-> ADP + DGTP in the cytosol. Nucleoside-diphosphate kinase (ATP:dGDP) (EC 2.7.4.6), encoded by WP_020550731.1.
- DGTP + H2O -> DGMP + H+ + Diphosphate in the cytosol. Nucleoside triphosphate pyrophosphorylase (dgtp) (EC 3.6.1.19), encoded by WP_020554578.1.
- DGTP + H2O -> Deoxyguanosine + Inorganic triphosphate in the cytosol. Nucleoside triphosphate tripolyhydrolase (EC 3.1.5.1), encoded by WP_020553223.1.
- Reduced thioredoxin + UDP -> DUDP + H2O + Oxidized thioredoxin in the cytosol. Ribonucleoside-diphosphate reductase (UDP) (EC 1.17.4.1), encoded by WP_020556430.1 or WP_026219105.1 or WP_079026860.1 or (WP_052173188.1 and WP_079026230.1).
- ATP + DTMP <-> ADP + DTDP in the cytosol. DTMP kinase (EC 2.7.4.9), encoded by WP_052173266.1.
- ATP + DTDP <-> ADP + DTTP in the cytosol. Nucleoside-diphosphate kinase (ATP:dTDP) (EC 2.7.4.6), encoded by WP_020550731.1.
- DTTP + H2O -> DTMP + H+ + Diphosphate in the cytosol. Nucleoside triphosphate pyrophosphorylase (dttp) (EC 3.6.1.19), encoded by WP_020554578.1.

Genes: WP_020552717.1, WP_020553779.1, WP_020549349.1, WP_020552668.1, WP_052173233.1, WP_020549154.1, WP_020556499.1, WP_020549216.1, WP_020550499.1, WP_020552633.1, WP_063744907.1, WP_020553007.1, WP_020552600.1, WP_020554778.1, WP_020555589.1, WP_020555978.1, WP_020556595.1, WP_086018500.1, WP_020551742.1, WP_020549601.1, WP_020550587.1, WP_020550902.1, WP_052174105.1, WP_020554565.1, WP_020555523.1, WP_020555600.1, WP_026219591.1, WP_020557430.1, WP_040876892.1, WP_020551258.1, WP_020552103.1, WP_020555115.1, WP_020556315.1, WP_026218910.1, WP_079027063.1, WP_052173266.1, WP_020554578.1, WP_020555856.1, WP_086018457.1, WP_020551081.1, WP_020557431.1, WP_020550879.1, WP_020551156.1, WP_020552702.1, WP_026218005.1, WP_020550731.1, WP_052173298.1, WP_020550717.1, WP_063744979.1, WP_020557300.1, WP_020553373.1, WP_020555069.1, WP_020553223.1, WP_020548603.1, WP_040876383.1, WP_020552650.1, WP_020553620.1, WP_020556430.1, WP_026219105.1, WP_079026860.1, WP_052173188.1, WP_079026230.1, WP_020554564.1, WP_078977400.1, WP_020551781.1, WP_020556778.1, WP_020555985.1, WP_020557446.1